Adm
Organism: Rattus norvegicus (translated from human by orthology)
Evidence: text mining, prediction, high-throughput screens or automatic expansion of pathway diagrams; not curated as such by hand
Identifier: P43145
Protein name: Pro-adrenomedullin

Text-mined or predicted regulation:
- Myc (Myc proto-oncogene protein) induces transcription of Adm [ExTRI, GEREDB; PMID 15192039, 9973255]
- B2DBE3 induces transcription of Adm [ExTRI; PMID 19094967]
- Klf2 (Krueppel-like factor 2) induces transcription of Adm [GEREDB; PMID 16049344]
- Lhx2 induces transcription of Adm [ExTRI; PMID 18097042]
- Nr3c1 induces transcription of Adm [GEREDB; PMID 7895664]
- Sp1 (Transcription factor Sp1) induces transcription of Adm [ExTRI; PMID 17719138]
- Spic induces transcription of Adm [ExTRI; PMID 8388865]
- Transcription factors without a cited paper, each regulates transcription of Adm: A0A8I5ZMQ8, A6IHU9, E2f4, Egr1, Foxa1, Gata2, Hnf4a, Mitf [PAZAR, DoRothEA confidence D]; A6KIC0, Tgif2 [ReMap, DoRothEA confidence D]; Batf, Jund, Taf1, Taf7 [ENCODE-proximal]; Max, Nfya, Nfyb, Tal1 [ENCODE-distal]